Lelliottia_amnigena_S18_bc18_testmultiplegenomes (TheMEMOLab/SalmonMicrobialGenomeAtlas_SMGA): Urea cycle
Organism: Lelliottia amnigena
7 reactions and 19 genes.

reaction | equation | compartment | EC | gene rule | PMID
N-acetylglutamate synthase | Acetyl-CoA + L-glutamate → N-acetyl-L-glutamate(2-) + CoA + H+ | cytosol | 2.3.1.1 | Lelliottia_amnigena_S18_bc18__testmultiplegenomes.RAST.CDS.1811 or (Lelliottia_amnigena_S18_bc18__testmultiplegenomes.RAST.CDS.5420 or Lelliottia_amnigena_S18_bc18__testmultiplegenomes.RAST.CDS.5333 or Lelliottia_amnigena_S18_bc18__testmultiplegenomes.RAST.CDS.152 or Lelliottia_amnigena_S18_bc18__testmultiplegenomes.RAST.CDS.1832 or Lelliottia_amnigena_S18_bc18__testmultiplegenomes.RAST.CDS.2551 or Lelliottia_amnigena_S18_bc18__testmultiplegenomes.RAST.CDS.5325 or Lelliottia_amnigena_S18_bc18__testmultiplegenomes.RAST.CDS.5426 or Lelliottia_amnigena_S18_bc18__testmultiplegenomes.RAST.CDS.1144 or Lelliottia_amnigena_S18_bc18__testmultiplegenomes.RAST.CDS.5324 or Lelliottia_amnigena_S18_bc18__testmultiplegenomes.RAST.CDS.5421) | -
Acetylornithine deacetylase, reversible | N(2)-acetyl-L-ornithine + H2O ⇌ Acetate + Ornithine | cytosol | - | Lelliottia_amnigena_S18_bc18__testmultiplegenomes.RAST.CDS.2690 | -
ornithine carbamoyltransferase | Carbamoyl phosphate + Ornithine ⇌ L-citrulline + H+ + phosphate | cytosol | 2.1.3.3 | Lelliottia_amnigena_S18_bc18__testmultiplegenomes.RAST.CDS.3381 or Lelliottia_amnigena_S18_bc18__testmultiplegenomes.RAST.CDS.3385 | -
Ornithine Decarboxylase | H+ + Ornithine → CO2 + Putrescine | cytosol | 4.1.1.17 | Lelliottia_amnigena_S18_bc18__testmultiplegenomes.RAST.CDS.1949 or Lelliottia_amnigena_S18_bc18__testmultiplegenomes.RAST.CDS.1948 or Lelliottia_amnigena_S18_bc18__testmultiplegenomes.RAST.CDS.4170 | -
Spermidine Synthase | S-Adenosylmethioninamine + Putrescine → 5-Methylthioadenosine + H+ + Spermidine | cytosol | 2.5.1.16 | Lelliottia_amnigena_S18_bc18__testmultiplegenomes.RAST.CDS.3646 | -
N-acetyl-g-glutamyl-phosphate reductase | 2-acetamido-5-oxopentanoate + NADP+ + phosphate ⇌ N-acetyl-L-gamma-glutamyl phosphate(3-) + H+ + NADPH | cytosol | 1.2.1.38 | Lelliottia_amnigena_S18_bc18__testmultiplegenomes.RAST.CDS.2689 | -
L-Glutamate 5-Semialdehyde Dehydratase (Spontaneous) | L-Glutamate 5-semialdehyde → 1-Pyrroline-5-carboxylate + H2O + H+ | cytosol | - | - | -

Genes: Lelliottia_amnigena_S18_bc18__testmultiplegenomes.RAST.CDS.1811, Lelliottia_amnigena_S18_bc18__testmultiplegenomes.RAST.CDS.5420, Lelliottia_amnigena_S18_bc18__testmultiplegenomes.RAST.CDS.5333, Lelliottia_amnigena_S18_bc18__testmultiplegenomes.RAST.CDS.152, Lelliottia_amnigena_S18_bc18__testmultiplegenomes.RAST.CDS.1832, Lelliottia_amnigena_S18_bc18__testmultiplegenomes.RAST.CDS.2551, Lelliottia_amnigena_S18_bc18__testmultiplegenomes.RAST.CDS.5325, Lelliottia_amnigena_S18_bc18__testmultiplegenomes.RAST.CDS.5426, Lelliottia_amnigena_S18_bc18__testmultiplegenomes.RAST.CDS.1144, Lelliottia_amnigena_S18_bc18__testmultiplegenomes.RAST.CDS.5324, Lelliottia_amnigena_S18_bc18__testmultiplegenomes.RAST.CDS.5421, Lelliottia_amnigena_S18_bc18__testmultiplegenomes.RAST.CDS.2690, Lelliottia_amnigena_S18_bc18__testmultiplegenomes.RAST.CDS.2689, Lelliottia_amnigena_S18_bc18__testmultiplegenomes.RAST.CDS.3381, Lelliottia_amnigena_S18_bc18__testmultiplegenomes.RAST.CDS.3385, Lelliottia_amnigena_S18_bc18__testmultiplegenomes.RAST.CDS.1949, Lelliottia_amnigena_S18_bc18__testmultiplegenomes.RAST.CDS.1948, Lelliottia_amnigena_S18_bc18__testmultiplegenomes.RAST.CDS.4170, Lelliottia_amnigena_S18_bc18__testmultiplegenomes.RAST.CDS.3646